Organism: Zymoseptoria tritici IPO323. Proteins placed by automatic annotation (unreviewed entries).

Sub-pathway: 4-aminobenzoate from chorismate
Step 1 of 2: aminodeoxychorismate synthase (EC 2.6.1.85). Genes: MYCGRDRAFT_99292 (F9X387)
  chorismate + L-glutamine = 4-amino-4-deoxychorismate + L-glutamate [RHEA:11672]

Sub-pathway: 7,8-dihydrofolate from 2-amino-4-hydroxy-6-hydroxymethyl-7,8-dihydropteridine diphosphate and 4-aminobenzoate
Step 1 of 2: dihydropteroate synthase (EC 2.5.1.15); 2-amino-4-hydroxy-6-hydroxymethyldihydropteridine diphosphokinase (EC 2.7.6.3); dihydroneopterin aldolase (EC 4.1.2.25). Genes: MYCGRDRAFT_41254 (F9X8N8)
  (7,8-dihydropterin-6-yl)methyl diphosphate + 4-aminobenzoate = 7,8-dihydropteroate + diphosphate [RHEA:19949]
  6-hydroxymethyl-7,8-dihydropterin + ATP = (7,8-dihydropterin-6-yl)methyl diphosphate + AMP + H(+) [RHEA:11412]
  7,8-dihydroneopterin = 6-hydroxymethyl-7,8-dihydropterin + glycolaldehyde [RHEA:10540]

Not placed at a step:
Other members. Genes: MYCGRDRAFT_85170 (F9X7R9)

Pathway: tetrahydrofolate biosynthesis (cofactor biosynthesis) in Zymoseptoria tritici IPO323.
